# ABC transporters - Halotia branconii
KEGG pathway hbq02010
Organism: Halotia branconii (Prokaryotes > Bacteria > Cyanobacteriota > Halotia)
Derived from the reference map by orthology, which does not show that the pathway is active here.
Class: Environmental Information Processing > Membrane transport

[Interactions and regulation (reference wiring, genes placed by orthology)]
* Sulfate/Thiosulfate is linked to the complex of QI031_06780 [cysA]/QI031_21340 [cysA] + cysW + cysT (relation type not given).
* Orthophosphate is linked to the complex of pstB/QI031_09580 [pstB] + pstA + pstC + pstS group (pstS, QI031_03510 [pstS], QI031_06185 [pstS], QI031_25605 [pstS]) (relation type not given).
* HCO3- is linked to the complex of QI031_12625 [cmpD] + QI031_12620 [cmpC] + ntrB + QI031_12595 [cmpA] (relation type not given).
* Orthophosphoric monoester is linked to the complex of QI031_18660 [phnC] + phnE + QI031_18665 [phnD]/QI031_29470 [phnD] (relation type not given).
* Lipopolysaccharide is linked to the complex of QI031_20095 [wzt]/QI031_27740 [wzt]/QI031_29235 [wzt] + QI031_20100 [wzm]/QI031_27735 [wzm]/QI031_29230 [wzm] (relation type not given).
* Alkanesulfonate is linked to the complex of QI031_12000 [ssuB] + ssuC + QI031_12015 [ssuA] (relation type not given).
* Spermidine/Putrescine is linked to the complex of QI031_19635 [potA] + QI031_04610 [potB] + QI031_15040 [potC] + QI031_04605 [potD] (relation type not given).
* Fe3+ is linked to the complex of QI031_12290 [afuC] + QI031_12295 [afuB] + QI031_12300 [afuA] (relation type not given).
* Molybdate is linked to the complex of modB + modA (relation type not given).
* L-Amino acid is linked to the complex of QI031_23215 [aapP] + QI031_23210 [aapM] + QI031_28495 [aapQ] + QI031_03190 [aapJ]/QI031_28500 [aapJ] (relation type not given).
* L-Arginine/L-Lysine/L-Histidine is linked to the complex of QI031_04995 [artQ] + QI031_04990 [artR] (relation type not given).
* Lipopolysaccharide is linked to the complex of lptB + QI031_03825 [lptG] (relation type not given).
* Maltose/Maltodextrin is linked to QI031_20385 [msmX]/QI031_21430 [msmX]/QI031_27450 [msmX] (relation type not given).
* Betaine/Choline/L-Proline is linked to the complex of QI031_27145 [opuA] + QI031_27140 [opuBD] + QI031_27135 [opuC] (relation type not given).
* Galactose oligosaccharide/Cyclomaltodextrin/Maltodextrin is linked to QI031_20385 [msmX]/QI031_21430 [msmX]/QI031_27450 [msmX] (relation type not given).
* L-Valine/L-Leucine/L-Isoleucine is linked to the complex of QI031_19425 [livF] + QI031_19955 [livG] + QI031_19960 [livM] + QI031_20195 [livH] + QI031_20190 [livK] (relation type not given).
* Melibiose/Raffinose/Isomaltotriose is linked to QI031_20385 [msmX]/QI031_21430 [msmX]/QI031_27450 [msmX] (relation type not given).
* Mannitol/D-Sorbitol is linked to QI031_20385 [msmX]/QI031_21430 [msmX]/QI031_27450 [msmX] (relation type not given).
* Glycine/L-Alanine/L-Glutamine is linked to the complex of QI031_08340 [natE] + QI031_03505 [natA] + QI031_09385 [natD] + QI031_03500 [natC] + QI031_03105 [natB] (relation type not given).
* Urea is linked to the complex of urtE + urtD + urtC + QI031_08925 [urtB] + urtA (relation type not given).
* Sucrose/Maltose/alpha,alpha-Trehalose is linked to QI031_20385 [msmX]/QI031_21430 [msmX]/QI031_27450 [msmX] (relation type not given).
* alpha,alpha-Trehalose/Maltose is linked to the complex of QI031_20380 [thuG] + QI031_20375 [thuF] + QI031_20370 [thuE]/QI031_24300 [thuE] (relation type not given).
* Cellobiose is linked to QI031_20385 [msmX]/QI031_21430 [msmX]/QI031_27450 [msmX] (relation type not given).
* Chitobiose is linked to the complex of QI031_25415 [chiG] + QI031_01575 [chiF] + QI031_14075 [chiE] (relation type not given).
* alpha-1,5-L-Arabinobiose/alpha-1,5-L-Arabinotriose/alpha-1,5-L-Arabinotetraose is linked to QI031_20385 [msmX]/QI031_21430 [msmX]/QI031_27450 [msmX] (relation type not given).
* Chitobiose is linked to QI031_20385 [msmX]/QI031_21430 [msmX]/QI031_27450 [msmX] (relation type not given).
* Phospholipid is linked to the complex of QI031_13860 [mlaF] + QI031_01660 [mlaE]/QI031_05185 [mlaE] + QI031_13865 [mlaD] (relation type not given).
* Fe(III)hydroxamate is linked to the complex of QI031_26860 [fhuD] + QI031_26855 [fhuB] + QI031_26865 [fhuC] (relation type not given).
* D-Glucose/D-Mannose is linked to QI031_20385 [msmX]/QI031_21430 [msmX]/QI031_27450 [msmX] (relation type not given).
* Adenosine/Inosine/Uridine is linked to the complex of QI031_03770 [bmpA]/QI031_26645 [bmpA] + QI031_26625 [nupC] + QI031_26640 [nupA] + QI031_26630 [nupB] (relation type not given).
* Zinc cation is linked to the complex of QI031_11060 [znuC] + QI031_11065 [znuB] + QI031_11055 [znuA] (relation type not given).
* Cobalt ion is linked to the complex of cbiQ/QI031_12825 [cbiQ] + QI031_12830 [cbiM]/QI031_15915 [cbiM] + QI031_12820 [cbiO]/QI031_15900 [cbiO] + QI031_15910 [cbiN] (relation type not given).
* Nickel is linked to the complex of cbiQ/QI031_12825 [cbiQ] + QI031_12830 [cbiM]/QI031_15915 [cbiM] + QI031_12820 [cbiO]/QI031_15900 [cbiO] (relation type not given).
* Biotin is linked to QI031_02290 [bioY] (relation type not given).
* Biotin is linked to the complex of QI031_18335 [ecfT] + QI031_12935 [ecfA1] + QI031_02290 [bioY] + QI031_15555 [ecfA2] (relation type not given).

[Genes]
* QI031_24765: sulfate ABC transporter substrate-binding protein [K23163]
* cysT (QI031_24770): sulfate ABC transporter permease subunit CysT [K02046]
* cysW (QI031_24775): sulfate ABC transporter permease subunit CysW [K02047]
* QI031_06780: sulfate/molybdate ABC transporter ATP-binding protein [K02045; EC 7.3.2.3]
* QI031_21340: sulfate ABC transporter ATP-binding protein [K02045; EC 7.3.2.3]
* QI031_12595: CmpA/NrtA family ABC transporter substrate-binding protein [K11950]
* ntrB (QI031_12600): nitrate ABC transporter permease [K11951]
* QI031_12620: nitrate ABC transporter ATP-binding protein [K11952; EC 7.3.2.-]
* QI031_12625: nitrate ABC transporter ATP-binding protein [K11953; EC 7.3.2.-]
* QI031_12015: sulfonate ABC transporter substrate-binding protein [K15553]
* ssuC (QI031_12005): aliphatic sulfonate ABC transporter permease SsuC [K15554]
* QI031_12000: ATP-binding cassette domain-containing protein [K15555; EC 7.6.2.14]
* modA (QI031_05280): molybdate ABC transporter substrate-binding protein [K02020]
* modA (QI031_08885): molybdate ABC transporter substrate-binding protein [K02020]
* modB (QI031_05285): molybdate ABC transporter permease subunit [K02017, K02018; EC 7.3.2.5]
* QI031_12300: iron ABC transporter substrate-binding protein [K02012]
* QI031_12295: iron ABC transporter permease [K02011]
* QI031_12290: ABC transporter ATP-binding protein [K02010; EC 7.2.2.7]
* QI031_04605: spermidine/putrescine ABC transporter substrate-binding protein [K11069]
* QI031_15040: ABC transporter permease [K11070]
* QI031_04610: ABC transporter permease [K11071]
* QI031_19635: ABC transporter ATP-binding protein [K11072; EC 7.6.2.11]
* QI031_27135: glycine betaine ABC transporter substrate-binding protein [K05845]
* QI031_27140: ABC transporter permease [K05846]
* QI031_27145: ATP-binding cassette domain-containing protein [K05847; EC 7.6.2.9]
* QI031_20385: ABC transporter ATP-binding protein [K10112; EC 7.5.2.-]
* QI031_21430: ABC transporter ATP-binding protein [K10112; EC 7.5.2.-]
* QI031_27450: ABC transporter ATP-binding protein [K10112; EC 7.5.2.-]
* QI031_20370: ABC transporter substrate-binding protein [K10236]
* QI031_24300: extracellular solute-binding protein [K10236]
* QI031_20375: sugar ABC transporter permease [K10237]
* QI031_20380: carbohydrate ABC transporter permease [K10238]
* QI031_14075: sugar ABC transporter substrate-binding protein [K17244]
* QI031_01575: sugar ABC transporter permease [K17245]
* QI031_25415: carbohydrate ABC transporter permease [K17246]
* QI031_13865: MlaD family protein [K02067]
* QI031_01660: MlaE family lipid ABC transporter permease subunit [K02066]
* QI031_05185: MlaE family lipid ABC transporter permease subunit [K02066]
* QI031_13860: ABC transporter ATP-binding protein [K02065]
* QI031_03770: BMP family protein [K07335]
* QI031_26645: BMP family protein [K07335]
* QI031_26630: ABC transporter permease [K23535]
* QI031_26625: ABC transporter permease [K23536]
* QI031_26640: ABC transporter ATP-binding protein [K23537]
* pstS (QI031_02295): phosphate ABC transporter substrate-binding protein PstS [K02040]
* QI031_03510: substrate-binding domain-containing protein [K02040]
* QI031_06185: extracellular solute-binding protein [K02040]
* pstS (QI031_07280): phosphate ABC transporter substrate-binding protein PstS [K02040]
* pstS (QI031_09560): phosphate ABC transporter substrate-binding protein PstS [K02040]
* QI031_25605: substrate-binding domain-containing protein [K02040]
* pstC (QI031_02300): phosphate ABC transporter permease subunit PstC [K02037]
* pstC (QI031_09565): phosphate ABC transporter permease subunit PstC [K02037]
* pstC (QI031_21235): phosphate ABC transporter permease subunit PstC [K02037]
* pstA (QI031_02305): phosphate ABC transporter permease PstA [K02038]
* pstA (QI031_09570): phosphate ABC transporter permease PstA [K02038]
* pstA (QI031_21230): phosphate ABC transporter permease PstA [K02038]
* pstB (QI031_02310): phosphate ABC transporter ATP-binding protein PstB [K02036; EC 7.3.2.1]
* pstB (QI031_09575): phosphate ABC transporter ATP-binding protein PstB [K02036; EC 7.3.2.1]
* QI031_09580: phosphate ABC transporter ATP-binding protein [K02036; EC 7.3.2.1]
* pstB (QI031_21225): phosphate ABC transporter ATP-binding protein PstB [K02036; EC 7.3.2.1]
* QI031_18665: phosphate/phosphite/phosphonate ABC transporter substrate-binding protein [K02044]
* QI031_29470: phosphate/phosphite/phosphonate ABC transporter substrate-binding protein [K02044]
* phnE (QI031_18655): phosphonate ABC transporter, permease protein PhnE [K02042]
* QI031_18660: ATP-binding cassette domain-containing protein [K02041; EC 7.3.2.2]
* QI031_03190: hypothetical protein [K09969]
* QI031_28500: amino acid ABC transporter substrate-binding protein [K09969]
* QI031_28495: ABC transporter permease subunit [K09970]
* QI031_23210: amino acid ABC transporter permease [K09971]
* QI031_23215: amino acid ABC transporter ATP-binding protein [K09972; EC 7.4.2.1]
* QI031_04995: ABC transporter permease subunit [K17077]
* QI031_04990: amino acid ABC transporter ATP-binding protein [K23060; EC 7.4.2.1]
* QI031_20190: ABC transporter substrate-binding protein [K01999]
* QI031_20195: branched-chain amino acid ABC transporter permease [K01997]
* QI031_19960: branched-chain amino acid ABC transporter permease [K01998]
* QI031_19955: ABC transporter ATP-binding protein [K01995]
* QI031_19425: ABC transporter ATP-binding protein [K01996]
* QI031_03105: ABC transporter substrate-binding protein [K11954]
* QI031_03500: branched-chain amino acid ABC transporter permease [K11955]
* QI031_09385: branched-chain amino acid ABC transporter permease [K11956]
* QI031_03505: ABC transporter ATP-binding protein [K11957]
* QI031_08340: ABC transporter ATP-binding protein [K11958]
* urtA (QI031_08930): urea ABC transporter substrate-binding protein [K11959]
* QI031_08925: branched-chain amino acid ABC transporter permease [K11960]
* urtC (QI031_08920): urea ABC transporter permease subunit UrtC [K11961]
* urtD (QI031_08915): urea ABC transporter ATP-binding protein UrtD [K11962]
* urtE (QI031_08900): urea ABC transporter ATP-binding subunit UrtE [K11963]
* QI031_26860: iron-siderophore ABC transporter substrate-binding protein [K23227]
* QI031_26855: iron ABC transporter permease [K23228]
* QI031_26865: ABC transporter ATP-binding protein [K10829; EC 7.2.2.16]
* QI031_11055: metal ABC transporter substrate-binding protein [K09815]
* QI031_11065: metal ABC transporter permease [K09816]
* QI031_11060: metal ABC transporter ATP-binding protein [K09817; EC 7.2.2.20]
* QI031_15910: energy-coupling factor ABC transporter substrate-binding protein [K02009]
* QI031_12830: energy-coupling factor ABC transporter permease [K02007]
* QI031_15915: energy-coupling factor ABC transporter permease [K02007]
* QI031_12825: energy-coupling factor transporter transmembrane protein EcfT [K02008]
* cbiQ (QI031_15905): cobalt ECF transporter T component CbiQ [K02008]
* QI031_12820: ABC transporter ATP-binding protein [K02006]
* QI031_15900: ABC transporter ATP-binding protein [K02006]
* QI031_02290: biotin transporter BioY [K03523]
* QI031_18335: energy-coupling factor transporter transmembrane protein EcfT [K16785]
* QI031_12935: energy-coupling factor ABC transporter ATP-binding protein [K16786; EC 7.-.-.-]
* QI031_15555: energy-coupling factor ABC transporter ATP-binding protein [K16787; EC 7.-.-.-]
* QI031_20100: ABC transporter permease [K09690]
* QI031_27735: ABC transporter permease [K09690]
* QI031_29230: ABC transporter permease [K09690]
* QI031_20095: polysaccharide ABC transporter ATP-binding protein [K09691; EC 7.5.2.14]
* QI031_27740: ABC transporter ATP-binding protein [K09691; EC 7.5.2.14]
* QI031_29235: ABC transporter ATP-binding protein [K09691; EC 7.5.2.14]
* QI031_03825: LptF/LptG family permease [K11720]
* lptB (QI031_03820): LPS export ABC transporter ATP-binding protein [K06861; EC 7.5.2.5]
* QI031_10940: ABC transporter permease [K09811]
* ftsE (QI031_08690): cell division ATP-binding protein FtsE [K09812]
* QI031_07540: ABC transporter ATP-binding protein [K11085; EC 7.5.2.6]
* QI031_12505: ABC transporter ATP-binding protein [K11085; EC 7.5.2.6]
* QI031_00685: ABC transporter ATP-binding protein [K18889]
* QI031_15690: ABC transporter ATP-binding protein [K18890]
* QI031_00340: peptidase domain-containing ABC transporter [K11004]
* QI031_13430: peptidase domain-containing ABC transporter [K11004]
* QI031_13450: cysteine peptidase family C39 domain-containing protein [K11004]
* QI031_25135: peptidase domain-containing ABC transporter [K11004]
* QI031_19760: ABC transporter ATP-binding protein [K18887]
* QI031_19765: ABC transporter ATP-binding protein [K18888]
* QI031_19800: cyclic peptide export ABC transporter [K06160]
* QI031_25245: cyclic peptide export ABC transporter [K06160]
* QI031_25655: ATP-binding cassette domain-containing protein [K02471]
* QI031_25670: ATP-binding cassette domain-containing protein [K02471]
